UDP-N-acetyl-alpha-D-glucosamine biosynthesis in Azonexus hydrophilus

Class: Nucleotide-sugar biosynthesis. Proteins placed by automatic annotation (unreviewed entries).

Sub-pathway: UDP-N-acetyl-alpha-D-glucosamine from N-acetyl-alpha-D-glucosamine 1-phosphate
Step 1 of 1: UDP-N-acetylglucosamine diphosphorylase (EC 2.7.7.23); glucosamine-1-phosphate N-acetyltransferase (EC 2.3.1.157). Genes: glmU (BJN45_01780, A0A1R1IC67)
  N-acetyl-alpha-D-glucosamine 1-phosphate + UTP + H(+) = UDP-N-acetyl-alpha-D-glucosamine + diphosphate [RHEA:13509]
  alpha-D-glucosamine 1-phosphate + acetyl-CoA = N-acetyl-alpha-D-glucosamine 1-phosphate + CoA + H(+) [RHEA:13725]
